Gut microbiome atlas model msp_1216: Nitrogen metabolism
Organism: unclassified Ruminococcaceae (metagenomic species pangenome msp_1216)
3 reactions.
The model file names no subsystems; reactions are grouped by the subsystem or pathway that their identifiers have in BiGG, VMH, KEGG or MetaCyc, so a group may be only a fragment of its pathway.

- NADH + 2 H+ + Hydroxylamine => H2O + NAD + NH3 in the cytosol. Ammonia:(acceptor) oxidoreductase (EC 1.7.1.10, 1.7.99.1), no gene assigned.
- ADP + Carbamoylphosphate => ATP + H+ + Carbamate in the cytosol. ATP:carbamate phosphotransferase (EC 2.7.2.2), no gene assigned.
- H2O + 3 NAD + NH4OH => 3 NADH + 3 H+ + Nitrite in the cytosol. ammonium-hydroxide:NADP+ oxidoreductase (EC 1.7.1.4), no gene assigned.